MapMan bin: Protein homeostasis > ubiquitin-proteasome system > ubiquitin-fold protein conjugation > ubiquitin conjugation (ubiquitylation) > ubiquitin-conjugating E2 protein (UBC)
Species: Lotus japonicus
Database: MapMan bin assignment (PLAZA 5.0)
Identifier: 19.2.2.1.3
Parent bin: Protein homeostasis > ubiquitin-proteasome system > ubiquitin-fold protein conjugation > ubiquitin conjugation (ubiquitylation)

Genes assigned to this bin (15):
- Lj1g0018121
- Lj1g0018365
- Lj1g0020356
- Lj1g0024050
- Lj2g0024242
- Lj3g0002146
- Lj3g0005146
- Lj3g0013860
- Lj3g0026896
- Lj4g0011721
- Lj4g0017029
- Lj4g0017395
- Lj4g0019830
- Lj4g0027452
- Lj6g0011500
